A KEGG organism pathway
Organism: Capnocytophaga sp. H4358 (Prokaryotes > Bacteria > Bacteroidota > Capnocytophaga)
Genes are placed on KEGG's reference pathway by orthology. The organism may not use every step.

[Genes]
  CGC49_05360: undecaprenyl-phosphate alpha-N-acetylglucosaminyl 1-phosphate transferase [K02851; EC 2.7.8.33, 2.7.8.35]

Name of this pathway: O-Antigen repeat unit biosynthesis - Capnocytophaga sp. H4358
KEGG pathway caph00542
Class: Metabolism > Glycan biosynthesis and metabolism
